# Lactococcus petauri R21-91A

Carbohydrate-active enzymes of this genome, by CAZy family (locus or protein name [GenBank protein]).
Taxonomy ID: 1940789
Lineage: cellular organisms; Bacteria; Bacillati; Bacillota; Bacilli; Lactobacillales; Streptococcaceae; Lactococcus
Glycoside Hydrolases (GH) in 39 proteins; GlycosylTransferases (GT) in 31 proteins; Polysaccharide Lyases (PL) in 1 proteins; Carbohydrate Esterases (CE) in 3 proteins; Auxiliary Activitys (AA) in 1 proteins; Carbohydrate-Binding Modules (CBM) in 8 proteins

GH1
  VNN45_01195 [WYC67522.1]
  VNN45_05180 [WYC68247.1]
  VNN45_08960 [WYC67004.1]
  VNN45_00735 (AscB) [WYC67435.1]
  VNN45_02110 [WYC67695.1]
  VNN45_05185 [WYC68248.1]
  VNN45_02115 [WYC67696.1]
  VNN45_09160 [WYC67044.1]
  VNN45_09670 [WYC67144.1]
GH13
  VNN45_07730 (TreC) [WYC66765.1]
  VNN45_07335 [WYC66689.1]
  VNN45_00955 [WYC67476.1]
GH18
  VNN45_08965 [WYC67005.1]
GH18+CBM5
  VNN45_08330 [WYC66880.1]
GH20
  VNN45_06325 [WYC66498.1]
GH23
  VNN45_06185 [WYC66471.1]
GH24
  VNN45_10325 [WYC67274.1]
GH25
  VNN45_02915 [WYC67846.1]
  VNN45_00040 [WYC67300.1]
GH25+CBM50+CBM50
  VNN45_10210 [WYC67252.1]
GH32
  VNN45_01710 [WYC67621.1]
GH35
  VNN45_06715 [WYC66572.1]
GH38
  VNN45_09680 [WYC67146.1]
  VNN45_08975 [WYC67007.1]
GH65
  VNN45_00950 [WYC67475.1]
GH73
  VNN45_00030 [WYC67298.1]
  VNN45_05195 [WYC68250.1]
GH73+CBM50+CBM50
  VNN45_01915 [WYC67660.1]
GH88
  VNN45_06710 [WYC66571.1]
GH125
  VNN45_08970 [WYC67006.1]
GH154
  VNN45_06750 [WYC66579.1]
GH170
  VNN45_09100 [WYC67032.1]
  VNN45_00655 [WYC67420.1]
  VNN45_09290 [WYC67069.1]
GHnc
  VNN45_09355 [WYC67082.1]
  VNN45_07755 (fragment) [WYC66770.1]
GT2
  VNN45_02995 [WYC67862.1]
  VNN45_00850 [WYC67457.1]
  VNN45_09210 [WYC67053.1]
  VNN45_02955 [WYC67854.1]
  VNN45_03965 [WYC68026.1]
  VNN45_04415 [WYC68100.1]
  VNN45_02940 [WYC67851.1]
  VNN45_05710 [WYC66384.1]
  VNN45_06380 [WYC66509.1]
GT2+GT4
  VNN45_02970 [WYC67857.1]
GT4
  VNN45_02965 [WYC67856.1]
  VNN45_03000 [WYC67863.1]
  VNN45_07920 (GtfA) [WYC66801.1]
  VNN45_04275 [WYC68083.1]
  VNN45_04280 [WYC68084.1]
GT5
  VNN45_06580 (GlgA) [WYC66549.1]
GT8
  VNN45_07925 (GtfB) [WYC66802.1]
GT28
  VNN45_01390 (MurG) [WYC67559.1]
GT35
  VNN45_06585 [WYC66550.1]
GT51
  VNN45_02860 [WYC67837.1]
  VNN45_01905 [WYC67658.1]
  VNN45_02280 [WYC67726.1]
  VNN45_02080 [WYC67691.1]
GT113
  VNN45_07915 [WYC66800.1]
GT119
  VNN45_00395 [WYC67370.1]
  VNN45_01765 [WYC67631.1]
GTnc
  VNN45_02945 [WYC67852.1]
  VNN45_10010 [WYC67212.1]
  VNN45_06385 (WecB) [WYC66510.1]
  VNN45_02960 [WYC67855.1]
PL8
  VNN45_06700 [WYC68289.1]
CE4
  VNN45_06305 [WYC66494.1]
CE9
  VNN45_06480 (NagA) [WYC66529.1]
  VNN45_00225 (NagA) [WYC67337.1]
AA10
  VNN45_08325 [WYC66879.1]
CBM34+GH13
  VNN45_06590 [WYC66551.1]
  VNN45_00960 [WYC67477.1]
CBM48+GH13
  VNN45_04255 [WYC68079.1]
CBM50
  VNN45_07415 [WYC66703.1]
CBM50+CBM50
  VNN45_10020 [WYC67214.1]